Others in Flavobacterium cucumis DSM 18830
Subsystem of AGORA2 Flavobacterium cucumis DSM 18830, a genome-scale metabolic model of Flavobacterium cucumis DSM 18830, version 2.01. It holds 3 reactions and 3 genes.

1. NG,NG-Dimethyl-L-arginine dimethylamidohydrolase, EC 3.5.3.18
   NG,NG-Dimethyl-L-arginine + H2O ⇌ L-citrulline + Dimethylamine  (cytosol)
   Genes: BUE95_RS08250

2. NADPH protein-disulfide oxidoreductase
   NADP+ + Protein dithiol ⇌ H+ + NADPH + Protein disulfide  (cytosol)
   Genes: BUE95_RS09640

3. Peptide-methionine thioredoxin-disulfide S-oxidoreductase
   H2O + Peptide-L-methionine + Oxidized thioredoxin ⇌ Peptide-L-methionine (R)-S-oxide + Reduced thioredoxin  (cytosol)
   Genes: BUE95_RS08790